L-methionine biosynthesis via de novo pathway in Paenibacillus nanensis

Class: Amino-acid biosynthesis. Proteins placed by automatic annotation (unreviewed entries).

Sub-pathway: L-homoserine from L-aspartate
Step 1 of 3: aspartate kinase (EC 2.7.2.4). Genes: D3P08_15255 (A0A3A1UX58), D3P08_08025 (A0A3A1V0U7)
  L-aspartate + ATP = 4-phospho-L-aspartate + ADP [RHEA:23776]
Step 3 of 3: homoserine dehydrogenase (EC 1.1.1.3). Genes: D3P08_19965 (A0A3A1UQL7)
  L-homoserine + NADP(+) = L-aspartate 4-semialdehyde + NADPH + H(+) [RHEA:15761]

Sub-pathway: L-methionine from L-homocysteine (MetE route)
Step 1 of 1: 5-methyltetrahydropteroyltriglutamate--homocysteine S-methyltransferase (EC 2.1.1.14). Genes: metE (D3P08_20945, A0A3A1UP29)
  5-methyltetrahydropteroyltri-L-glutamate + L-homocysteine = tetrahydropteroyltri-L-glutamate + L-methionine [RHEA:21196]

Sub-pathway: L-methionine from L-homocysteine (MetH route)
Step 1 of 1: methionine synthase (EC 2.1.1.13). Genes: metH (D3P08_09225, A0A3A1V8H4)
  (6S)-5-methyl-5,6,7,8-tetrahydrofolate + L-homocysteine = (6S)-5,6,7,8-tetrahydrofolate + L-methionine [RHEA:11172]

Sub-pathway: O-acetyl-L-homoserine from L-homoserine
Step 1 of 1: homoserine O-acetyltransferase (EC 2.3.1.31). Genes: metAA (D3P08_10095, A0A3A1UZ75)
  L-homoserine + acetyl-CoA = O-acetyl-L-homoserine + CoA [RHEA:13701]
